Pathway: Teichoic acid biosynthesis - Tenacibaculum platacis
KEGG pathway tplt00552
Organism: Tenacibaculum platacis (Prokaryotes > Bacteria > Bacteroidota > Tenacibaculum)
The steps and any description are KEGG's general ones. This genome's genes are matched to them by orthology.
Only part of this genome's gene assignments is listed here.
Class: Metabolism > Glycan biosynthesis and metabolism

Teichoic acids (TAs) are a class of cell surface glycopolymers found in the cell wall of Gram-positive bacteria. They are anionic polymers consisting of glycerol phosphate (GroP) or ribitol phosphate (RboP) repeat units linked by phosphodiester bonds. There are two types of teichoic acids: wall teichoic acid (WTA), which is attached to peptidoglycan by a disaccharide linkage unit, and lipoteichoic acid (LTA), which is attached to the plasma membrane by the Glc-DAG anchor. The repat units of both WTA and LTA may further be modified by glycosyl residues and/or D-alanine esters, generating structural variations.

Reactions:
di-trans,poly-cis-Undecaprenyl diphosphate => di-trans,poly-cis-Undecaprenyl phosphate. di-trans,poly-cis-Undecaprenyl diphosphate + H2O <=> di-trans,poly-cis-Undecaprenyl phosphate + Orthophosphate (R05627, EC 3.6.1.27). Catalysed by undecaprenyl-diphosphatase: uppP (T19A05C_1940).
